Pathway: Pyruvate metabolism - Ottowia sp. oral taxon 894
KEGG pathway oto00620
Organism: Ottowia sp. oral taxon 894 (Prokaryotes > Bacteria > Betaproteobacteria > Ottowia)
Derived from the reference map by orthology, which does not show that the pathway is active here.
Class: Metabolism > Carbohydrate metabolism

Reactions:
- Pyruvate + Thiamin diphosphate => 2-(alpha-Hydroxyethyl)thiamine diphosphate. Pyruvate + Thiamin diphosphate <=> 2-(alpha-Hydroxyethyl)thiamine diphosphate + CO2 (R00014, EC 1.2.4.1). Catalysed by pyruvate dehydrogenase E1 component: aceE (ADJ79_01685).
- 2-(alpha-Hydroxyethyl)thiamine diphosphate + Enzyme N6-(lipoyl)lysine <=> [Dihydrolipoyllysine-residue acetyltransferase] S-acetyldihydrolipoyllysine + Thiamin diphosphate (R03270, EC 1.2.4.1). Catalysed by pyruvate dehydrogenase E1 component: aceE.
- Enzyme N6-(dihydrolipoyl)lysine <=> Enzyme N6-(lipoyl)lysine. Enzyme N6-(dihydrolipoyl)lysine + NAD+ <=> Enzyme N6-(lipoyl)lysine + NADH + H+ (R07618, EC 1.8.1.4). Catalysed by dihydrolipoyl dehydrogenase: ADJ79_01705, ADJ79_10115.
- (S)-Malate <=> Pyruvate + CO2. (S)-Malate + NADP+ <=> Pyruvate + CO2 + NADPH + H+ (R00216, EC 1.1.1.40). Catalysed by malate dehydrogenase (oxaloacetate-decarboxylating)(NADP+): ADJ79_04180, ADJ79_07045.
- Oxaloacetate <=> (S)-Malate. (S)-Malate + NAD+ <=> Oxaloacetate + NADH + H+ (R00342, EC 1.1.1.37). Catalysed by malate dehydrogenase: ADJ79_02165.
- Pyruvate <=> Phosphoenolpyruvate. ATP + Pyruvate + H2O <=> AMP + Phosphoenolpyruvate + Orthophosphate (R00199, EC 2.7.9.2). Catalysed by pyruvate, water dikinase: ADJ79_12510.
- Phosphoenolpyruvate => Pyruvate. ATP + Pyruvate <=> ADP + Phosphoenolpyruvate (R00200, EC 2.7.1.40). Catalysed by pyruvate kinase: ADJ79_05830.
- Acetyl-CoA => Acetoacetyl-CoA. 2 Acetyl-CoA <=> CoA + Acetoacetyl-CoA (R00238, EC 2.3.1.9). Catalysed by acetyl-CoA C-acetyltransferase: ADJ79_05455.
- Pyruvate => Acetate. Pyruvate + Ubiquinone + H2O <=> Acetate + Ubiquinol + CO2 (R03145, EC 1.2.5.1). Catalysed by pyruvate dehydrogenase (quinone): ADJ79_01430.
- Acetate <=> Acetyl-CoA. Succinyl-CoA + Acetate <=> Acetyl-CoA + Succinate (R10343, EC 2.8.3.18). Catalysed by succinyl-CoA:acetate CoA-transferase: ADJ79_10775.
- Acetyl-CoA => Malonyl-CoA. ATP + Acetyl-CoA + HCO3- <=> ADP + Orthophosphate + Malonyl-CoA (R00742, EC 6.4.1.2). Catalysed by acetyl-CoA carboxylase, biotin carboxylase subunit: ADJ79_12550; acetyl-CoA carboxylase carboxyl transferase subunit alpha: ADJ79_01860; acetyl-CoA carboxylase carboxyl transferase subunit beta: ADJ79_01720; acetyl-CoA carboxylase biotin carboxyl carrier protein: ADJ79_12555; acetyl-CoA/propionyl-CoA/long-chain acyl-CoA carboxylase, biotin carboxylase, biotin carboxyl carrier protein: ADJ79_08610.
- Acetyl-CoA => alpha-Isopropylmalate. alpha-Isopropylmalate + CoA <=> Acetyl-CoA + 3-Methyl-2-oxobutanoic acid + H2O (R01213, EC 2.3.3.13). Catalysed by 2-isopropylmalate synthase: ADJ79_00350.
- (R)-Lactate => Pyruvate. (R)-Lactate + 2 Ferricytochrome c <=> Pyruvate + 2 Ferrocytochrome c + 2 H+ (R00197, EC 1.1.2.4). Catalysed by D-lactate dehydrogenase (cytochrome): ADJ79_05815.
- Phosphoenolpyruvate => Pyruvate. Nucleoside triphosphate + Pyruvate <=> NDP + Phosphoenolpyruvate (R02320, EC 2.7.1.40). Catalysed by pyruvate kinase: ADJ79_05830.
- (S)-Malate <=> Fumarate. (S)-Malate <=> Fumarate + H2O (R01082, EC 4.2.1.2). Catalysed by fumarate hydratase, class II: ADJ79_00130.
- (S)-Lactate => Pyruvate. (S)-Lactate + 2 Ferricytochrome c <=> Pyruvate + 2 Ferrocytochrome c + 2 H+ (R00196, EC 1.1.2.3). Catalysed by L-lactate dehydrogenase (cytochrome): lldD (ADJ79_07760).
- (S)-Lactate <=> Pyruvate. (S)-Lactate + NAD+ <=> Pyruvate + NADH + H+ (R00703, EC 1.1.1.27). Catalysed by L-lactate dehydrogenase: ADJ79_08815.
- Ethanol <=> Acetaldehyde. Ethanol + NAD+ <=> Acetaldehyde + NADH + H+ (R00754, EC 1.1.1.1). Catalysed by S-(hydroxymethyl)glutathione dehydrogenase / alcohol dehydrogenase: ADJ79_06465.
- (R)-S-Lactoylglutathione => (R)-Lactate. (R)-S-Lactoylglutathione + H2O <=> Glutathione + (R)-Lactate (R01736, EC 3.1.2.6). Catalysed by hydroxyacylglutathione hydrolase: ADJ79_04665, ADJ79_08945.
- (R)-S-Lactoylglutathione <=> Methylglyoxal. (R)-S-Lactoylglutathione <=> Glutathione + Methylglyoxal (R02530, EC 4.4.1.5). Catalysed by lactoylglutathione lyase: ADJ79_01155, ADJ79_11610.

Compounds on the reference map, across all species:
Pyruvate; Acetyl-CoA; Acetate; Oxaloacetate; Succinate; Formate; Thiamin diphosphate; Phosphoenolpyruvate; Malonyl-CoA; Acetaldehyde; Fumarate; (S)-Malate; (S)-Lactate; Acetyl phosphate; (R)-Lactate; Acetoacetyl-CoA; (S)-Lactaldehyde; Ethanol; Methylglyoxal; (R)-Lactaldehyde; (R)-2-Hydroxybutane-1,2,4-tricarboxylate; (R)-2-Ethylmalate; alpha-Isopropylmalate; Acetylenedicarboxylate; (R)-S-Lactoylglutathione; 2-Hydroxyethylenedicarboxylate; 2-(alpha-Hydroxyethyl)thiamine diphosphate; Acetyl adenylate; 2-Propylmalate; Enzyme N6-(lipoyl)lysine; Enzyme N6-(dihydrolipoyl)lysine; [Dihydrolipoyllysine-residue acetyltransferase] S-acetyldihydrolipoyllysine

Related pathways:
- Glycolysis / Gluconeogenesis; Citrate cycle (TCA cycle); Fatty acid biosynthesis; Alanine, aspartate and glutamate metabolism; Glycine, serine and threonine metabolism; Valine, leucine and isoleucine biosynthesis; Lysine biosynthesis; Glyoxylate and dicarboxylate metabolism; Propanoate metabolism; Butanoate metabolism; Nicotinate and nicotinamide metabolism
